Calvin cycle in Afipia clevelandensis ATCC 49720

Class: Carbohydrate biosynthesis. Proteins placed by automatic annotation (unreviewed entries).

Member: fructose-bisphosphate aldolase (EC 4.1.2.13). Genes: HMPREF9696_02618 (K8P1N0)
  beta-D-fructose 1,6-bisphosphate = D-glyceraldehyde 3-phosphate + dihydroxyacetone phosphate [RHEA:14729]
